Transport, extracellular in Aeromonas bestiarum (part 2 of 2)
Subsystem of Aeromonas_bestiarum_S6_bc6_testmultiplegenomes (TheMEMOLab/SalmonMicrobialGenomeAtlas_SMGA), a genome-scale metabolic model of Aeromonas bestiarum. It holds 142 reactions and 215 genes.

reaction | equation | compartment | EC | gene rule | PMID
MANpts: D-mannose transport via PEP:Pyr PTS | D-Mannose [extracellular space] + Phosphoenolpyruvate [cytosol] → D-Mannose 6-phosphate [cytosol] + Pyruvate [cytosol] | several | - | Aeromonas_bestiarum_S6_bc6__testmultiplegenomes.RAST.CDS.2293 or Aeromonas_bestiarum_S6_bc6__testmultiplegenomes.RAST.CDS.385 or Aeromonas_bestiarum_S6_bc6__testmultiplegenomes.RAST.CDS.385 or Aeromonas_bestiarum_S6_bc6__testmultiplegenomes.RAST.CDS.385 | -
METDabc: D-methionine transport via ABC system | ATP [cytosol] + H2O [cytosol] + D-Methionine [extracellular space] → ADP [cytosol] + H+ [cytosol] + D-Methionine [cytosol] + phosphate [cytosol] | several | - | (Aeromonas_bestiarum_S6_bc6__testmultiplegenomes.RAST.CDS.294 or Aeromonas_bestiarum_S6_bc6__testmultiplegenomes.RAST.CDS.292) and Aeromonas_bestiarum_S6_bc6__testmultiplegenomes.RAST.CDS.2709 and (Aeromonas_bestiarum_S6_bc6__testmultiplegenomes.RAST.CDS.2710 or Aeromonas_bestiarum_S6_bc6__testmultiplegenomes.RAST.CDS.756) | -
METSOX1abc: L-methionine S-oxide transport via ABC system | ATP [cytosol] + H2O [cytosol] + L-Methionine Sulfoxide [extracellular space] → ADP [cytosol] + H+ [cytosol] + L-Methionine Sulfoxide [cytosol] + phosphate [cytosol] | several | - | Aeromonas_bestiarum_S6_bc6__testmultiplegenomes.RAST.CDS.2709 and (Aeromonas_bestiarum_S6_bc6__testmultiplegenomes.RAST.CDS.292 or Aeromonas_bestiarum_S6_bc6__testmultiplegenomes.RAST.CDS.294) and (Aeromonas_bestiarum_S6_bc6__testmultiplegenomes.RAST.CDS.756 or Aeromonas_bestiarum_S6_bc6__testmultiplegenomes.RAST.CDS.2710) | -
METSOX2abc: L-methionine R-oxide transport via ABC system | ATP [cytosol] + H2O [cytosol] + L-methionine-R-sulfoxide [extracellular space] → ADP [cytosol] + H+ [cytosol] + L-methionine-R-sulfoxide [cytosol] + phosphate [cytosol] | several | - | Aeromonas_bestiarum_S6_bc6__testmultiplegenomes.RAST.CDS.2709 and (Aeromonas_bestiarum_S6_bc6__testmultiplegenomes.RAST.CDS.294 or Aeromonas_bestiarum_S6_bc6__testmultiplegenomes.RAST.CDS.292) and (Aeromonas_bestiarum_S6_bc6__testmultiplegenomes.RAST.CDS.2710 or Aeromonas_bestiarum_S6_bc6__testmultiplegenomes.RAST.CDS.756) | -
MNLpts: mannitol transport via PEP:Pyr PTS | D-Mannitol [extracellular space] + Phosphoenolpyruvate [cytosol] → D-Mannitol 1-phosphate [cytosol] + Pyruvate [cytosol] | several | - | Aeromonas_bestiarum_S6_bc6__testmultiplegenomes.RAST.CDS.2293 or Aeromonas_bestiarum_S6_bc6__testmultiplegenomes.RAST.CDS.4134 or Aeromonas_bestiarum_S6_bc6__testmultiplegenomes.RAST.CDS.4134 or Aeromonas_bestiarum_S6_bc6__testmultiplegenomes.RAST.CDS.4134 | -
MNt2: manganese transport in via proton symport | H+ [extracellular space] + Mn2+ [extracellular space] → H+ [cytosol] + Mn2+ [cytosol] | several | - | Aeromonas_bestiarum_S6_bc6__testmultiplegenomes.RAST.CDS.2923 | -
NAt3_1: Sodium Proton Antiporter (H:Na Is 1:1) | H+ [extracellular space] + Sodium [cytosol] ⇌ H+ [cytosol] + Sodium [extracellular space] | several | - | Aeromonas_bestiarum_S6_bc6__testmultiplegenomes.RAST.CDS.2333 or Aeromonas_bestiarum_S6_bc6__testmultiplegenomes.RAST.CDS.2729 or Aeromonas_bestiarum_S6_bc6__testmultiplegenomes.RAST.CDS.4009 or Aeromonas_bestiarum_S6_bc6__testmultiplegenomes.RAST.CDS.437 or Aeromonas_bestiarum_S6_bc6__testmultiplegenomes.RAST.CDS.437 or Aeromonas_bestiarum_S6_bc6__testmultiplegenomes.RAST.CDS.3620 or Aeromonas_bestiarum_S6_bc6__testmultiplegenomes.RAST.CDS.2957 or Aeromonas_bestiarum_S6_bc6__testmultiplegenomes.RAST.CDS.351 or Aeromonas_bestiarum_S6_bc6__testmultiplegenomes.RAST.CDS.349 or Aeromonas_bestiarum_S6_bc6__testmultiplegenomes.RAST.CDS.352 or Aeromonas_bestiarum_S6_bc6__testmultiplegenomes.RAST.CDS.350 or Aeromonas_bestiarum_S6_bc6__testmultiplegenomes.RAST.CDS.302 or Aeromonas_bestiarum_S6_bc6__testmultiplegenomes.RAST.CDS.3174 or Aeromonas_bestiarum_S6_bc6__testmultiplegenomes.RAST.CDS.4131 or Aeromonas_bestiarum_S6_bc6__testmultiplegenomes.RAST.CDS.2185 | -
NH4tb: Transport of Ammonium ion | Ammonium [extracellular space] ⇌ Ammonium [cytosol] | several | - | - | -
NHFRBOr: NADH:flavorubredoxin oxidoreductase, reversible | H+ + NADH + 2 Nitric oxide ⇌ H2O + Nitrous oxide + NAD+ | cytosol | - | Aeromonas_bestiarum_S6_bc6__testmultiplegenomes.RAST.CDS.3573 | -
NIabc: nickel transport via ABC system | ATP [cytosol] + H2O [cytosol] + nickel [extracellular space] → ADP [cytosol] + H+ [cytosol] + nickel [cytosol] + phosphate [cytosol] | several | 3.6.3.24 | (Aeromonas_bestiarum_S6_bc6__testmultiplegenomes.RAST.CDS.4534 or Aeromonas_bestiarum_S6_bc6__testmultiplegenomes.RAST.CDS.4535) or Aeromonas_bestiarum_S6_bc6__testmultiplegenomes.RAST.CDS.4532 or Aeromonas_bestiarum_S6_bc6__testmultiplegenomes.RAST.CDS.1074 or Aeromonas_bestiarum_S6_bc6__testmultiplegenomes.RAST.CDS.1075 or Aeromonas_bestiarum_S6_bc6__testmultiplegenomes.RAST.CDS.1078 or Aeromonas_bestiarum_S6_bc6__testmultiplegenomes.RAST.CDS.1077 or (Aeromonas_bestiarum_S6_bc6__testmultiplegenomes.RAST.CDS.4531 or Aeromonas_bestiarum_S6_bc6__testmultiplegenomes.RAST.CDS.4646) or Aeromonas_bestiarum_S6_bc6__testmultiplegenomes.RAST.CDS.1073 | -
NMNP: NMN permease | NMN [extracellular space] → NMN [cytosol] | several | - | Aeromonas_bestiarum_S6_bc6__testmultiplegenomes.RAST.CDS.2433 | -
NO2t2: nitrite transport in via proton symport, irreversible | H+ [extracellular space] + Nitrite [extracellular space] → H+ [cytosol] + Nitrite [cytosol] | several | - | Aeromonas_bestiarum_S6_bc6__testmultiplegenomes.RAST.CDS.2101 | -
NO3t2: nitrate transport in via proton symport | H+ [extracellular space] + Nitrate [extracellular space] → H+ [cytosol] + Nitrate [cytosol] | several | - | Aeromonas_bestiarum_S6_bc6__testmultiplegenomes.RAST.CDS.2101 | -
O2t5i: O2 transport in via diffusion | O2 [extracellular space] → O2 [cytosol] | several | - | - | -
OCDCAt2: Octadecanoate transport via proton symport | H+ [extracellular space] + octadecanoate (n-C18:0) [extracellular space] → H+ [cytosol] + octadecanoate (n-C18:0) [cytosol] | several | - | Aeromonas_bestiarum_S6_bc6__testmultiplegenomes.RAST.CDS.1338 or Aeromonas_bestiarum_S6_bc6__testmultiplegenomes.RAST.CDS.1339 | -
OXAte: Oxalate secretion by diffusion | oxalate(2-) [cytosol] → oxalate(2-) [extracellular space] | several | - | - | -
PBt: Lead (Pb+2) ABC transporter | ATP [cytosol] + H2O [cytosol] + Lead [cytosol] → ADP [cytosol] + H+ [cytosol] + Lead [extracellular space] + phosphate [cytosol] | several | - | Aeromonas_bestiarum_S6_bc6__testmultiplegenomes.RAST.CDS.3010 or Aeromonas_bestiarum_S6_bc6__testmultiplegenomes.RAST.CDS.3521 | -
PHEt2r: L-phenylalanine reversible transport via proton symport | H+ [extracellular space] + L-phenylalanine [extracellular space] ⇌ H+ [cytosol] + L-phenylalanine [cytosol] | several | - | Aeromonas_bestiarum_S6_bc6__testmultiplegenomes.RAST.CDS.743 | -
PIabc: phosphate transport via ABC system | ATP [cytosol] + H2O [cytosol] + phosphate [extracellular space] → ADP [cytosol] + H+ [cytosol] + 2 phosphate [cytosol] | several | 3.6.3.27 | Aeromonas_bestiarum_S6_bc6__testmultiplegenomes.RAST.CDS.207 or Aeromonas_bestiarum_S6_bc6__testmultiplegenomes.RAST.CDS.607 or Aeromonas_bestiarum_S6_bc6__testmultiplegenomes.RAST.CDS.609 or Aeromonas_bestiarum_S6_bc6__testmultiplegenomes.RAST.CDS.2262 or Aeromonas_bestiarum_S6_bc6__testmultiplegenomes.RAST.CDS.608 | -
PIt6bi: PIt6b irreversible | H+ [extracellular space] + phosphate [extracellular space] → H+ [cytosol] + phosphate [cytosol] | several | - | Aeromonas_bestiarum_S6_bc6__testmultiplegenomes.RAST.CDS.1298 or Aeromonas_bestiarum_S6_bc6__testmultiplegenomes.RAST.CDS.4205 | -
PIt7ir | 3 Sodium [extracellular space] + phosphate [extracellular space] → 3 Sodium [cytosol] + phosphate [cytosol] | several | - | Aeromonas_bestiarum_S6_bc6__testmultiplegenomes.RAST.CDS.2252 | -
PPIt2e: Diphosphate export via proton symport | H+ [cytosol] + Diphosphate [cytosol] → H+ [extracellular space] + Diphosphate [extracellular space] | several | - | Aeromonas_bestiarum_S6_bc6__testmultiplegenomes.RAST.CDS.1298 or Aeromonas_bestiarum_S6_bc6__testmultiplegenomes.RAST.CDS.4205 | -
PPPNt2r: 3-phenylpropionate transport via proton symport, reversible | H+ [extracellular space] + Phenylpropanoate [extracellular space] ⇌ H+ [cytosol] + Phenylpropanoate [cytosol] | several | - | Aeromonas_bestiarum_S6_bc6__testmultiplegenomes.RAST.CDS.2648 | -
PROPAT4te: Transport of Proline via Pat4 | L-proline [extracellular space] ⇌ L-proline [cytosol] | several | - | Aeromonas_bestiarum_S6_bc6__testmultiplegenomes.RAST.CDS.3986 | -
PROabc: L-proline transport via ABC system | ATP [cytosol] + H2O [cytosol] + L-proline [extracellular space] → ADP [cytosol] + H+ [cytosol] + phosphate [cytosol] + L-proline [cytosol] | several | - | Aeromonas_bestiarum_S6_bc6__testmultiplegenomes.RAST.CDS.4590 or Aeromonas_bestiarum_S6_bc6__testmultiplegenomes.RAST.CDS.4591 or Aeromonas_bestiarum_S6_bc6__testmultiplegenomes.RAST.CDS.4592 | -
PROt2: L proline transport in via proton symport | H+ [extracellular space] + L-proline [extracellular space] → H+ [cytosol] + L-proline [cytosol] | several | - | Aeromonas_bestiarum_S6_bc6__testmultiplegenomes.RAST.CDS.3986 | -
PROt4: Na+/Proline-L Symporter | Sodium [extracellular space] + L-proline [extracellular space] → Sodium [cytosol] + L-proline [cytosol] | several | - | Aeromonas_bestiarum_S6_bc6__testmultiplegenomes.RAST.CDS.4392 | -
PTRCabc: Putrescine-ABC transport | ATP [cytosol] + H2O [cytosol] + Putrescine [extracellular space] → ADP [cytosol] + H+ [cytosol] + phosphate [cytosol] + Putrescine [cytosol] | several | 3.6.3.31 | (Aeromonas_bestiarum_S6_bc6__testmultiplegenomes.RAST.CDS.3467 and Aeromonas_bestiarum_S6_bc6__testmultiplegenomes.RAST.CDS.3465 and Aeromonas_bestiarum_S6_bc6__testmultiplegenomes.RAST.CDS.3466) or Aeromonas_bestiarum_S6_bc6__testmultiplegenomes.RAST.CDS.4162 or Aeromonas_bestiarum_S6_bc6__testmultiplegenomes.RAST.CDS.4165 or (Aeromonas_bestiarum_S6_bc6__testmultiplegenomes.RAST.CDS.3469 or Aeromonas_bestiarum_S6_bc6__testmultiplegenomes.RAST.CDS.3468) or Aeromonas_bestiarum_S6_bc6__testmultiplegenomes.RAST.CDS.4164 or Aeromonas_bestiarum_S6_bc6__testmultiplegenomes.RAST.CDS.4163 | -
RIBFLVt2r: riboflavin transport in via proton symport reversible | H+ [extracellular space] + Riboflavin [extracellular space] ⇌ H+ [cytosol] + Riboflavin [cytosol] | several | - | - | -
RIBabc: D-ribose transport via ABC system | ATP [cytosol] + H2O [cytosol] + D-ribose [extracellular space] → ADP [cytosol] + H+ [cytosol] + phosphate [cytosol] + D-ribose [cytosol] | several | 3.6.3.17 | Aeromonas_bestiarum_S6_bc6__testmultiplegenomes.RAST.CDS.1215 or Aeromonas_bestiarum_S6_bc6__testmultiplegenomes.RAST.CDS.1214 or Aeromonas_bestiarum_S6_bc6__testmultiplegenomes.RAST.CDS.1217 or Aeromonas_bestiarum_S6_bc6__testmultiplegenomes.RAST.CDS.1216 | -
RMNt2: L-rhamnose transport via proton symport | H+ [extracellular space] + L-Rhamnose [extracellular space] ⇌ H+ [cytosol] + L-Rhamnose [cytosol] | several | - | Aeromonas_bestiarum_S6_bc6__testmultiplegenomes.RAST.CDS.4705 | -
SALCpts: salicin transport via PEP:Pyr PTS | Phosphoenolpyruvate [cytosol] + Salicin [extracellular space] → Pyruvate [cytosol] + Salicin 6-phosphate [cytosol] | several | - | Aeromonas_bestiarum_S6_bc6__testmultiplegenomes.RAST.CDS.2293 | -
SBTpts: D sorbitol transport via PEPPyr PTS | Phosphoenolpyruvate [cytosol] + D-glucitol [extracellular space] → Pyruvate [cytosol] + D-Sorbitol 6-phosphate [cytosol] | several | - | Aeromonas_bestiarum_S6_bc6__testmultiplegenomes.RAST.CDS.2293 | -
SERt2r: L-serine reversible transport via proton symport | H+ [extracellular space] + L-serine [extracellular space] ⇌ H+ [cytosol] + L-serine [cytosol] | several | - | Aeromonas_bestiarum_S6_bc6__testmultiplegenomes.RAST.CDS.3062 or Aeromonas_bestiarum_S6_bc6__testmultiplegenomes.RAST.CDS.4025 or Aeromonas_bestiarum_S6_bc6__testmultiplegenomes.RAST.CDS.935 or Aeromonas_bestiarum_S6_bc6__testmultiplegenomes.RAST.CDS.151 | -
SHEMEabc: Siroheme transport via ABC system | ATP [cytosol] + H2O [cytosol] + Siroheme [extracellular space] → ADP [cytosol] + H+ [cytosol] + phosphate [cytosol] + Siroheme [cytosol] | several | - | - | -
SO4t2: sulfate transport in via proton symport | H+ [extracellular space] + sulfate [extracellular space] ⇌ H+ [cytosol] + sulfate [cytosol] | several | - | Aeromonas_bestiarum_S6_bc6__testmultiplegenomes.RAST.CDS.2105 | -
SUCCt2_3: Succintate transport via proton symport (3 H) | 3 H+ [extracellular space] + Succinate [extracellular space] → 3 H+ [cytosol] + Succinate [cytosol] | several | - | Aeromonas_bestiarum_S6_bc6__testmultiplegenomes.RAST.CDS.2211 or Aeromonas_bestiarum_S6_bc6__testmultiplegenomes.RAST.CDS.2767 | -
SUCCt2r: succinate transport via proton symport | H+ [extracellular space] + Succinate [extracellular space] ⇌ H+ [cytosol] + Succinate [cytosol] | several | - | - | -
SUCpts: sucrose transport via PEP:Pyr PTS | Phosphoenolpyruvate [cytosol] + Sucrose [extracellular space] → Pyruvate [cytosol] + Sucrose 6-phosphate [cytosol] | several | - | Aeromonas_bestiarum_S6_bc6__testmultiplegenomes.RAST.CDS.2293 | -
SULabc: sulfate transport via ABC system | ATP [cytosol] + H2O [cytosol] + sulfate [extracellular space] → ADP [cytosol] + H+ [cytosol] + phosphate [cytosol] + sulfate [cytosol] | several | 3.6.3.25 | (Aeromonas_bestiarum_S6_bc6__testmultiplegenomes.RAST.CDS.3033 and Aeromonas_bestiarum_S6_bc6__testmultiplegenomes.RAST.CDS.3035 and Aeromonas_bestiarum_S6_bc6__testmultiplegenomes.RAST.CDS.3037 and Aeromonas_bestiarum_S6_bc6__testmultiplegenomes.RAST.CDS.3034) or Aeromonas_bestiarum_S6_bc6__testmultiplegenomes.RAST.CDS.175 | -
THMabc: thiamine transport via ABC system | ATP [cytosol] + H2O [cytosol] + Thiamin [extracellular space] → ADP [cytosol] + H+ [cytosol] + phosphate [cytosol] + Thiamin [cytosol] | several | - | Aeromonas_bestiarum_S6_bc6__testmultiplegenomes.RAST.CDS.2750 and Aeromonas_bestiarum_S6_bc6__testmultiplegenomes.RAST.CDS.2748 and Aeromonas_bestiarum_S6_bc6__testmultiplegenomes.RAST.CDS.2749 | -
TREpts: trehalose transport via PEP:Pyr PTS | Phosphoenolpyruvate [cytosol] + Trehalose [extracellular space] → Pyruvate [cytosol] + alpha,alpha-Trehalose 6-phosphate [cytosol] | several | 2.7.1.69 | Aeromonas_bestiarum_S6_bc6__testmultiplegenomes.RAST.CDS.4146 or Aeromonas_bestiarum_S6_bc6__testmultiplegenomes.RAST.CDS.4146 or Aeromonas_bestiarum_S6_bc6__testmultiplegenomes.RAST.CDS.2293 | -
TRPt2r: L-tryptophan reversible transport via proton symport | H+ [extracellular space] + L-tryptophan [extracellular space] ⇌ H+ [cytosol] + L-tryptophan [cytosol] | several | - | (Aeromonas_bestiarum_S6_bc6__testmultiplegenomes.RAST.CDS.3569 or Aeromonas_bestiarum_S6_bc6__testmultiplegenomes.RAST.CDS.3566) or Aeromonas_bestiarum_S6_bc6__testmultiplegenomes.RAST.CDS.743 | -
TSULabc: thiosulfate transport via ABC system | ATP [cytosol] + H2O [cytosol] + thiosulfate(2-) [extracellular space] → ADP [cytosol] + H+ [cytosol] + phosphate [cytosol] + thiosulfate(2-) [cytosol] | several | 3.6.3.25 | Aeromonas_bestiarum_S6_bc6__testmultiplegenomes.RAST.CDS.3033 or Aeromonas_bestiarum_S6_bc6__testmultiplegenomes.RAST.CDS.3037 | -
TTDCAt2: Tetradecanoate transport via proton symport | H+ [extracellular space] + tetradecanoate (n-C14:0) [extracellular space] → H+ [cytosol] + tetradecanoate (n-C14:0) [cytosol] | several | - | Aeromonas_bestiarum_S6_bc6__testmultiplegenomes.RAST.CDS.1339 or Aeromonas_bestiarum_S6_bc6__testmultiplegenomes.RAST.CDS.1338 | -
TYRt2r: L-tyrosine reversible transport via proton symport | H+ [extracellular space] + L-tyrosine [extracellular space] ⇌ H+ [cytosol] + L-tyrosine [cytosol] | several | - | Aeromonas_bestiarum_S6_bc6__testmultiplegenomes.RAST.CDS.743 or Aeromonas_bestiarum_S6_bc6__testmultiplegenomes.RAST.CDS.1181 | -
URAt2: uracil transport in via proton symport | H+ [extracellular space] + uracil [extracellular space] → H+ [cytosol] + uracil [cytosol] | several | - | Aeromonas_bestiarum_S6_bc6__testmultiplegenomes.RAST.CDS.2308 or Aeromonas_bestiarum_S6_bc6__testmultiplegenomes.RAST.CDS.2308 | -
VALabc: L-valine transport via ABC system | ATP [cytosol] + H2O [cytosol] + L-valine [extracellular space] → ADP [cytosol] + H+ [cytosol] + phosphate [cytosol] + L-valine [cytosol] | several | - | Aeromonas_bestiarum_S6_bc6__testmultiplegenomes.RAST.CDS.3578 or Aeromonas_bestiarum_S6_bc6__testmultiplegenomes.RAST.CDS.3580 or Aeromonas_bestiarum_S6_bc6__testmultiplegenomes.RAST.CDS.3576 or Aeromonas_bestiarum_S6_bc6__testmultiplegenomes.RAST.CDS.3577 or Aeromonas_bestiarum_S6_bc6__testmultiplegenomes.RAST.CDS.3581 | -
XANt2: xanthine transport in via proton symport | H+ [extracellular space] + Xanthine [extracellular space] → H+ [cytosol] + Xanthine [cytosol] | several | - | (Aeromonas_bestiarum_S6_bc6__testmultiplegenomes.RAST.CDS.1425 or Aeromonas_bestiarum_S6_bc6__testmultiplegenomes.RAST.CDS.2386 or Aeromonas_bestiarum_S6_bc6__testmultiplegenomes.RAST.CDS.2387) or (Aeromonas_bestiarum_S6_bc6__testmultiplegenomes.RAST.CDS.2386 or Aeromonas_bestiarum_S6_bc6__testmultiplegenomes.RAST.CDS.2387) or Aeromonas_bestiarum_S6_bc6__testmultiplegenomes.RAST.CDS.1425 | -
r0974: Active Transport | Sodium [extracellular space] + (R)-Pantothenate [extracellular space] ⇌ Sodium [cytosol] + (R)-Pantothenate [cytosol] | several | - | Aeromonas_bestiarum_S6_bc6__testmultiplegenomes.RAST.CDS.4616 | -
r1144: Major Facilitator (Mfs) Tcdb:2.A.18.6.3 | L-glutamate [extracellular space] + Sodium [extracellular space] → L-glutamate [cytosol] + Sodium [cytosol] | several | - | Aeromonas_bestiarum_S6_bc6__testmultiplegenomes.RAST.CDS.3927 or Aeromonas_bestiarum_S6_bc6__testmultiplegenomes.RAST.CDS.4601 | -
CADVt: Lysine/Cadaverine antiporter | 1,5-Diaminopentane [cytosol] + H+ [extracellular space] + L-lysine [extracellular space] ⇌ 1,5-Diaminopentane [extracellular space] + H+ [cytosol] + L-lysine [cytosol] | several | - | Aeromonas_bestiarum_S6_bc6__testmultiplegenomes.RAST.CDS.145 | -
LYSt3r: L-lysine transport out via proton antiport reversible | H+ [extracellular space] + L-lysine [cytosol] ⇌ H+ [cytosol] + L-lysine [extracellular space] | several | - | Aeromonas_bestiarum_S6_bc6__testmultiplegenomes.RAST.CDS.3583 or Aeromonas_bestiarum_S6_bc6__testmultiplegenomes.RAST.CDS.3649 or Aeromonas_bestiarum_S6_bc6__testmultiplegenomes.RAST.CDS.4682 or Aeromonas_bestiarum_S6_bc6__testmultiplegenomes.RAST.CDS.3798 or Aeromonas_bestiarum_S6_bc6__testmultiplegenomes.RAST.CDS.434 or Aeromonas_bestiarum_S6_bc6__testmultiplegenomes.RAST.CDS.4383 or Aeromonas_bestiarum_S6_bc6__testmultiplegenomes.RAST.CDS.4382 | -
LYSabc: L-lysine transport via ABC system | ATP [cytosol] + H2O [cytosol] + L-lysine [extracellular space] → ADP [cytosol] + H+ [cytosol] + L-lysine [cytosol] + phosphate [cytosol] | several | 3.6.3.21 | Aeromonas_bestiarum_S6_bc6__testmultiplegenomes.RAST.CDS.1948 | -
Cuabc: Copper transport via ABC system | ATP [cytosol] + Cu2+ [extracellular space] + H2O [cytosol] → ADP [cytosol] + Cu2+ [cytosol] + H+ [cytosol] + phosphate [cytosol] | several | 3.6.3.4 | Aeromonas_bestiarum_S6_bc6__testmultiplegenomes.RAST.CDS.3010 or Aeromonas_bestiarum_S6_bc6__testmultiplegenomes.RAST.CDS.1226 or Aeromonas_bestiarum_S6_bc6__testmultiplegenomes.RAST.CDS.3521 | -
Cut1: Copper export via ATPase | ATP [cytosol] + Cu2+ [cytosol] + H2O [cytosol] → ADP [cytosol] + Cu2+ [extracellular space] + H+ [cytosol] + phosphate [cytosol] | several | 3.6.3, 3.6.3.4 | Aeromonas_bestiarum_S6_bc6__testmultiplegenomes.RAST.CDS.3521 or Aeromonas_bestiarum_S6_bc6__testmultiplegenomes.RAST.CDS.1226 or Aeromonas_bestiarum_S6_bc6__testmultiplegenomes.RAST.CDS.3010 | -
FE3MTP1: Transport of Ferrous Iron into Blood | Fe3+ [cytosol] → Fe3+ [extracellular space] | several | - | - | -
FE3abc: iron (III) transport via ABC system | ATP [cytosol] + Fe3+ [extracellular space] + H2O [cytosol] → ADP [cytosol] + Fe3+ [cytosol] + H+ [cytosol] + phosphate [cytosol] | several | 3.6.3.30 | - | -
FEDCabc: iron (III) dicitrate transport via ABC system | ATP [cytosol] + 2 Citrate [extracellular space] + Fe3+ [extracellular space] + H2O [cytosol] → ADP [cytosol] + 2 Citrate [cytosol] + Fe3+ [cytosol] + H+ [cytosol] + phosphate [cytosol] | several | - | Aeromonas_bestiarum_S6_bc6__testmultiplegenomes.RAST.CDS.1125 or Aeromonas_bestiarum_S6_bc6__testmultiplegenomes.RAST.CDS.957 | -
ILEabc: L-isoleucine transport via ABC system | ATP [cytosol] + H2O [cytosol] + L-isoleucine [extracellular space] → ADP [cytosol] + H+ [cytosol] + L-isoleucine [cytosol] + phosphate [cytosol] | several | - | Aeromonas_bestiarum_S6_bc6__testmultiplegenomes.RAST.CDS.3578 or Aeromonas_bestiarum_S6_bc6__testmultiplegenomes.RAST.CDS.3580 or Aeromonas_bestiarum_S6_bc6__testmultiplegenomes.RAST.CDS.3576 or Aeromonas_bestiarum_S6_bc6__testmultiplegenomes.RAST.CDS.3577 or Aeromonas_bestiarum_S6_bc6__testmultiplegenomes.RAST.CDS.3581 | -
ILEt3: L-isoleucine transport out via proton antiport (cytoplasm to extracellular) | H+ [extracellular space] + L-isoleucine [cytosol] → H+ [cytosol] + L-isoleucine [extracellular space] | several | - | Aeromonas_bestiarum_S6_bc6__testmultiplegenomes.RAST.CDS.152 | -
ILEt2: L isoleucine transport in via proton symport | H+ [extracellular space] + L-isoleucine [extracellular space] → H+ [cytosol] + L-isoleucine [cytosol] | several | - | - | -
METabc: L-methionine transport via ABC system | ATP [cytosol] + H2O [cytosol] + L-methionine [extracellular space] → ADP [cytosol] + H+ [cytosol] + L-methionine [cytosol] + phosphate [cytosol] | several | - | ((Aeromonas_bestiarum_S6_bc6__testmultiplegenomes.RAST.CDS.2710 or Aeromonas_bestiarum_S6_bc6__testmultiplegenomes.RAST.CDS.756) and Aeromonas_bestiarum_S6_bc6__testmultiplegenomes.RAST.CDS.2709 and (Aeromonas_bestiarum_S6_bc6__testmultiplegenomes.RAST.CDS.292 or Aeromonas_bestiarum_S6_bc6__testmultiplegenomes.RAST.CDS.294)) or Aeromonas_bestiarum_S6_bc6__testmultiplegenomes.RAST.CDS.2708 | -
METt3r: L-methionine transport out via proton antiport | H+ [extracellular space] + L-methionine [cytosol] ⇌ H+ [cytosol] + L-methionine [extracellular space] | several | - | Aeromonas_bestiarum_S6_bc6__testmultiplegenomes.RAST.CDS.152 | -
METt2: L methionine transport in via proton symport | H+ [extracellular space] + L-methionine [extracellular space] → H+ [cytosol] + L-methionine [cytosol] | several | - | - | -
MG2abc: magnesium transport via ABC system | ATP [cytosol] + H2O [cytosol] + magnesium [extracellular space] → ADP [cytosol] + H+ [cytosol] + magnesium [cytosol] + phosphate [cytosol] | several | 3.6.3.2 | - | -
MGt5: magnesium transport in/out via permease (no H+) | magnesium [cytosol] ⇌ magnesium [extracellular space] | several | - | Aeromonas_bestiarum_S6_bc6__testmultiplegenomes.RAST.CDS.965 or Aeromonas_bestiarum_S6_bc6__testmultiplegenomes.RAST.CDS.4127 | -
SPMDabc: spermidine transport via ABC system | ATP [cytosol] + H2O [cytosol] + Spermidine [extracellular space] → ADP [cytosol] + H+ [cytosol] + phosphate [cytosol] + Spermidine [cytosol] | several | 3.6.3.31 | (Aeromonas_bestiarum_S6_bc6__testmultiplegenomes.RAST.CDS.3467 and Aeromonas_bestiarum_S6_bc6__testmultiplegenomes.RAST.CDS.3466 and Aeromonas_bestiarum_S6_bc6__testmultiplegenomes.RAST.CDS.3465) or Aeromonas_bestiarum_S6_bc6__testmultiplegenomes.RAST.CDS.4162 or Aeromonas_bestiarum_S6_bc6__testmultiplegenomes.RAST.CDS.4165 or Aeromonas_bestiarum_S6_bc6__testmultiplegenomes.RAST.CDS.4164 or Aeromonas_bestiarum_S6_bc6__testmultiplegenomes.RAST.CDS.4163 | -
SPMDt3: spermidine transport out via proton antiport | H+ [extracellular space] + Spermidine [cytosol] → H+ [cytosol] + Spermidine [extracellular space] | several | - | Aeromonas_bestiarum_S6_bc6__testmultiplegenomes.RAST.CDS.4452 or Aeromonas_bestiarum_S6_bc6__testmultiplegenomes.RAST.CDS.4451 | -